Exchange and demand reactions in unclassified Oscillospiraceae (metagenomic species pangenome msp_0612)
Subsystem of Gut microbiome atlas model msp_0612, a genome-scale metabolic model of unclassified Oscillospiraceae (metagenomic species pangenome msp_0612). It holds 131 reactions.

Boundary reactions, boundary, both ways: Cl-; Cu2+; Mg; Ca2+; H2O; H2; Fe2+; fe3; L-Alanine; L-Arginine; L-Asparagine; L-Aspartate; L-Cysteine; L-Glutamate; L-Glutamine; L-Histidine; L-Isoleucine; L-Leucine; L-Lysine; L-Methionine; L-Phenylalanine; L-Threonine; L-Tryptophan; L-Tyrosine; L-Valine; Glycine; L-Proline; Mn2+; Co2+; Folate; H+; Zn2+; L-Serine.
Boundary reactions, boundary, closed by default: Sulfate; NH3; Nitrite; O2; H2S; Amylotriose; BIOT; Cytidine; Cytosine; D-Alanine; Deoxyguanosine; Deoxyinosine; Deoxyuridine; D-Serine; Glycerol; GSH; Guanine; Homocysteine; L-Inositol; Ornithine; PPi; XAN; 5'-Deoxyadenosine; Calomide; Citrate; Cys-Gly; Glycolaldehyde; Maltohexaose; Methanol; N-Acetyl-D-glucosamine; PM; Putrescine; Sorbitol; Spermidine; Taurine; Thiamin; Oxidized glutathione; Adenine; Nicotinamide; D-Glutamate; Siroheme; Menaquinone 7; 2-Demethylmenaquinone 8; Menaquinone 8; Ubiquinone-8; ABEE; Neu5Ac; Nicotinamide ribonucleotide; 1,2-Diacyl-sn-glycerol dioctadecanoyl; D-Mannitol; L-Fucose; Arabinan; Amylose; Melitose; H2O2; Sulfite.
Boundary reactions, boundary, leaves the system: Biomass; Butyrate; D-Lactate; Ethanol; Formate; Propionate; CO2; Acetate; Succinate; Acetaldehyde; Choline; Acetoacetate; Formaldehyde; Fumarate; indol; Isovaleric acid.
Boundary reactions, boundary, enters the system: Phosphate; D-Glucose; Adenosine; AMP; Deoxyadenosine; Deoxycytidine; D-Ribose; Heme; HYXN; Inosine; LACT; L-Arabinose; Maltose; Niacin; Pyridoxal; Riboflavin; Sucrose; Uracil; Uridine; D-Arabinose; PAN; D-Fructose; D-Mannose; beta D-Galactose; Starch; Melibiose.